Organism: Allofrancisella guangzhouensis. Proteins placed by automatic annotation (unreviewed entries).

Sub-pathway: CMP-3-deoxy-D-manno-octulosonate from 3-deoxy-D-manno-octulosonate and CTP
Step 1 of 1: 3-deoxy-manno-octulosonate cytidylyltransferase (EC 2.7.7.38). Genes: kdsB (SD28_04580, A0A0A8E4L2)
  3-deoxy-alpha-D-manno-oct-2-ulosonate + CTP = CMP-3-deoxy-beta-D-manno-octulosonate + diphosphate [RHEA:23448]

Pathway: CMP-3-deoxy-D-manno-octulosonate biosynthesis (nucleotide-sugar biosynthesis) in Allofrancisella guangzhouensis.
